Organism: Crossiella CA-258035, genome GCF_030064675.1 (Actinomycetota); 12 of 12 orthologous groups of one pathway present.

- MetL1, Aspartate kinase (COG0527; EC 2.7.2.4): N8J89_RS01235 (WP_252486085.1, 421 aa), N8J89_RS15360 (WP_283665022.1, 171 aa)
  L-aspartate + ATP = 4-phospho-L-aspartate + ADP
- Asd, Aspartate-semialdehyde dehydrogenase (COG0136; EC 1.2.1.11): N8J89_RS01240 (WP_283662534.1, 356 aa)
  L-aspartate 4-semialdehyde + phosphate + NADP(+) = 4-phospho-L-aspartate + NADPH + H(+)
- DapA, 4-hydroxy-tetrahydrodipicolinate synthase (COG0329; EC 4.3.3.7): N8J89_RS10485 (WP_283664136.1, 299 aa), N8J89_RS26480 (WP_283659721.1, 304 aa), N8J89_RS29295 (WP_283660223.1, 303 aa), N8J89_RS33035 (WP_283660897.1, 303 aa)
  L-aspartate 4-semialdehyde + pyruvate = (2S,4S)-4-hydroxy-2,3,4,5-tetrahydrodipicolinate + H2O + H(+)
- DapB, 4-hydroxy-tetrahydrodipicolinate reductase (COG0289; EC 1.17.1.8): N8J89_RS33100 (WP_283660908.1, 260 aa)
  (1) (S)-2,3,4,5-tetrahydrodipicolinate + NAD(+) + H2O = (2S,4S)-4-hydroxy-2,3,4,5-tetrahydrodipicolinate + NADH + H(+). (2) (S)-2,3,4,5-tetrahydrodipicolinate + NADP(+) + H2O = (2S,4S)-4-hydroxy-2,3,4,5-tetrahydrodipicolinate + NADPH + H(+)
- DapD, Tetrahydrodipicolinate N-succinyltransferase (COG2171; EC 2.3.1.117): N8J89_RS36840 (WP_283661539.1, 329 aa)
  (S)-2,3,4,5-tetrahydrodipicolinate + succinyl-CoA + H2O = (S)-2-succinylamino-6-oxoheptanedioate + CoA
- AbgB, N-acetyldiaminopimelate deacetylase (COG1473; EC 3.5.1.47): N8J89_RS01070 (WP_283662511.1, 406 aa), N8J89_RS04305 (WP_283663055.1, 406 aa), N8J89_RS04310 (WP_283666094.1, 409 aa)
  N-acetyl-(2S,6S)-2,6-diaminopimelate + H2O = (2S,6S)-2,6-diaminopimelate + acetate
- DapF, Diaminopimelate epimerase (COG0253; EC 5.1.1.7): N8J89_RS09900 (WP_283664031.1, 280 aa)
  (2S,6S)-2,6-diaminopimelate = meso-2,6-diaminopimelate
- LysA, Diaminopimelate decarboxylase (COG0019; EC 4.1.1.20): N8J89_RS14860 (WP_283666165.1, 368 aa), N8J89_RS24885 (WP_283659423.1, 420 aa), N8J89_RS30775 (WP_283660496.1, 413 aa), N8J89_RS35385 (WP_283661287.1, 472 aa), N8J89_RS39915 (WP_283662038.1, 446 aa), N8J89_RS41080 (WP_283662240.1, 387 aa)
  meso-2,6-diaminopimelate + H(+) = L-lysine + CO2
- ARO8, 2-aminoadipate aminotransferase (COG1167; EC 2.6.1.39): N8J89_RS05280 (WP_283663226.1, 451 aa), N8J89_RS13765 (WP_283664735.1, 483 aa), N8J89_RS14440 (WP_283666161.1, 439 aa), N8J89_RS25100 (WP_283659460.1, 459 aa), N8J89_RS26670 (WP_283659754.1, 445 aa), N8J89_RS26685 (WP_283659757.1, 465 aa), N8J89_RS26955 (WP_283659807.1, 460 aa), N8J89_RS27915 (WP_283659977.1, 453 aa), N8J89_RS30115 (WP_283660379.1, 422 aa), N8J89_RS34215 (WP_283661090.1, 464 aa), N8J89_RS34350 (WP_283661110.1, 494 aa), N8J89_RS37080 (WP_283661582.1, 476 aa), N8J89_RS39540 (WP_283661971.1, 481 aa), N8J89_RS41650 (WP_283666383.1, 424 aa)
  L-2-aminoadipate + 2-oxoglutarate = 2-oxoadipate + L-glutamate
- LysX, LysW-2-aminoadipate ligase (COG0189; EC 6.3.2.43): N8J89_RS37400 (WP_283661640.1, 397 aa)
  [amino-group carrier protein]-C-terminal-L-glutamate + L-2-aminoadipate + ATP = [amino-group carrier protein]-C-terminal-N-(1,4-dicarboxybutan-1-yl)-L-glutamine + ADP + phosphate + H(+)
- Lys2b, 2-aminoadipate reductase (COG3320; EC 1.2.1.31): N8J89_RS06325 (WP_283663414.1, 634 aa)
  (1) (S)-2-amino-6-oxohexanoate + NADP(+) + H2O = L-2-aminoadipate + NADPH + 2 H(+). (2) (S)-2-amino-6-oxohexanoate + NAD(+) + H2O = L-2-aminoadipate + NADH + 2 H(+)
- Saccharopine reductase, EC 1.5.1.10 (COG1748): N8J89_RS28080 (WP_283660010.1, 367 aa)

Pathway or system: Lysine biosynthesis.
